Drug metabolism - other enzymes in unclassified Lachnoclostridium (metagenomic species pangenome msp_1048)
Subsystem of Gut microbiome atlas model msp_1048, a genome-scale metabolic model of unclassified Lachnoclostridium (metagenomic species pangenome msp_1048). It holds 9 reactions.
The model file names no subsystems; reactions are grouped by the subsystem or pathway that their identifiers have in BiGG, VMH, KEGG or MetaCyc, so a group may be only a fragment of its pathway.

1. 5,6-dihydro-5-fluorouracil amidohydrolase, EC 3.5.2.2
   H2O + 5-Fluorodihydrouracil → H+ + 2-Fluoro-3-ureidopropionic acid  (cytosol)

2. 5-fluorouridine:phosphate alpha-D-ribosyltransferase, EC 2.4.2.3
   Ribose 1-phosphate + 5-FU ⇌ Phosphate + H+ + 5-Fluorouridine  (cytosol)

3. ATP:5-fluorouridine 5'-phosphotransferase, EC 2.7.1.48
   ATP + 5-Fluorouridine ⇌ ADP + 5-Fluorouridine monophosphate  (cytosol)

4. 5-fluorouridine monophosphate:diphosphate, EC 2.4.2.10
   PRPP + 5-FU → PPi + 5-Fluorouridine monophosphate  (cytosol)

5. 6-thioinosine 5'-monophosphate:diphosphate, EC 2.4.2.8
   PRPP + Mercaptopurine ⇌ PPi + 6-Thioinosine 5'-monophosphate  (cytosol)

6. 6-thioinosine 5'-monophosphate:NAD+ oxidoreductase, EC 1.1.1.205
   H2O + NAD + 6-Thioinosine 5'-monophosphate ⇌ NADH + H+ + 6-Thioxanthine 5'-monophosphate  (cytosol)

7. 6-methylthiopurine 5'-monophosphate ribonucleotide:diphosphate, EC 2.4.2.8
   PRPP + 6-Methylmercaptopurine → PPi + 6-Methylthioinosine-5'-monophosphate  (cytosol)

8. 6-thioguanosine monophosphate:diphosphate, EC 2.4.2.8
   PRPP + Thioguanine ⇌ PPi + 6-Thioguanosine monophosphate  (cytosol)

9. 6-thioxanthine 5'-monophosphate:L-glutamine amido-ligase, EC 6.3.5.2
   PPi + AMP + L-Glutamate + H+ + 6-Thioguanosine monophosphate → H2O + ATP + L-Glutamine + 6-Thioxanthine 5'-monophosphate  (cytosol)